AGORA2 Propionibacterium acidifaciens F0233: Glyoxylate and dicarboxylate metabolism
Organism: Propionibacterium acidifaciens F0233
5 reactions and 5 genes.
Reactions are grouped by the subsystem they have in other AGORA2 strains.

reaction | equation | compartment | EC | gene rule | PMID
FDH: Formate Dehydrogenase | Formate + NAD+ -> CO2 + NADH | cytoplasm | 1.2.1.2 | HMPREF0682_RS06460 | -
HPYRI: hydroxypyruvate isomerase | 3-hydroxypyruvate <-> 2-Hydroxy-3-oxopropanoate | cytoplasm | 5.3.1.22 | HMPREF0682_RS01785 | -
TRSAR: tartronate semialdehyde reductase irreversible | 2-Hydroxy-3-oxopropanoate + H+ + NADH -> D-glycerate + NAD+ | cytoplasm | - | HMPREF0682_RS05260 | -
TRSARry: tartronate semialdehyde reductase, NADP | 2-Hydroxy-3-oxopropanoate + H+ + NADPH <-> D-glycerate + NADP+ | cytoplasm | 1.1.1.60 | HMPREF0682_RS05260 | -
TARTD: L(+)-tartrate dehydratase | L-tartrate -> H2O + Oxaloacetate | cytoplasm | 4.2.1.32 | HMPREF0682_RS03200 or HMPREF0682_RS03205 | -